EMBL GEMs Streptomyces venezuelae ATCC 15439: NAD Metabolism
Organism: Streptomyces venezuelae ATCC 15439
4 reactions and 3 genes.
The model file names no subsystems; reactions are grouped by the subsystem or pathway that their identifiers have in BiGG, VMH, KEGG or MetaCyc, so a group may be only a fragment of its pathway.

1. Nicotinate-mononucleotide adenylyltransferase (NADS2), EC 6.3.5.1
   ATP + Deamino-NAD+ + L-Glutamine + H2O → AMP + L-Glutamate + H+ + NAD+ + Diphosphate  (cytosol)
   Genes: WP_055639869.1 or WP_079037641.1

2. Nicotinamide ribonucleotide phosphohydrolase (NMNHYD), EC 3.1.3.5
   H2O + NMN → Phosphate + N Ribosylnicotinamide C11H15N2O5  (cytosol)
   Genes: WP_055640115.1

3. Nucleotide phosphatase (NP1), EC 2.4.2.1
   H+ + Nicotinate + Alpha-D-Ribose 1-phosphate → Phosphate + Nicotinate D-ribonucleoside  (cytosol)

4. Nicotinate D-ribonucleotide synthase (ATP) (NICRNS), EC 2.7.1.173
   ATP + Nicotinate D-ribonucleoside → ADP + H+ + Nicotinate D-ribonucleotide  (cytosol)
   Genes: WP_055640115.1

Genes: WP_055639869.1, WP_079037641.1, WP_055640115.1